Pathway: Styrene degradation - Egibacter rhizosphaerae
KEGG pathway erz00643
Organism: Egibacter rhizosphaerae (Prokaryotes > Bacteria > Actinomycetota > Egibacter)
Projected from a reference pathway through KEGG orthologs, so not all of it need apply to this organism.
Class: Metabolism > Xenobiotics biodegradation and metabolism

Reactions
Acrylic acid => Propenoyl-CoA. Acetyl-CoA + Acrylic acid <=> Acetate + Propenoyl-CoA (R05509, EC 2.8.3.12). Catalysed by glutaconate CoA-transferase, subunit A: ER308_16415; glutaconate CoA-transferase, subunit B: ER308_16410.
Acrylamide => Acrylic acid. Acrylic acid + Ammonia <=> Acrylamide + H2O (R05551, EC 3.5.1.4). Catalysed by amidase: ER308_08410.
2-Phenylacetamide => Phenylacetic acid. 2-Phenylacetamide + H2O <=> Phenylacetic acid + Ammonia (R02540, EC 3.5.1.4). Catalysed by amidase: ER308_08410.
